Organism: Roseivivax halodurans JCM 10272. Proteins placed by automatic annotation (unreviewed entries).

Sub-pathway: L-histidine from 5-phospho-alpha-D-ribose 1-diphosphate
Step 1 of 9: ATP phosphoribosyltransferase (EC 2.4.2.17). Genes: hisG (OCH239_20950, X7EI61)
  1-(5-phospho-beta-D-ribosyl)-ATP + diphosphate = 5-phospho-alpha-D-ribose 1-diphosphate + ATP [RHEA:18473]
Step 2 of 9: phosphoribosyl-ATP diphosphatase (EC 3.6.1.31). Genes: hisE (OCH239_08040, X7ELP4)
  1-(5-phospho-beta-D-ribosyl)-ATP + H2O = 1-(5-phospho-beta-D-ribosyl)-5'-AMP + diphosphate + H(+) [RHEA:22828]
Step 3 of 9: phosphoribosyl-AMP cyclohydrolase (EC 3.5.4.19); phosphoribosyl-ATP diphosphatase (EC 3.6.1.31). Genes: hisI (OCH239_13925, X7EK69)
  1-(5-phospho-beta-D-ribosyl)-5'-AMP + H2O = 1-(5-phospho-beta-D-ribosyl)-5-[(5-phospho-beta-D-ribosylamino)methylideneamino]imidazole-4-carboxamide [RHEA:20049]
  1-(5-phospho-beta-D-ribosyl)-ATP + H2O = 1-(5-phospho-beta-D-ribosyl)-5'-AMP + diphosphate + H(+) [RHEA:22828]
Step 4 of 9: 1-(5-phosphoribosyl)-5-[(5-phosphoribosylamino)methylideneamino]imidazole-4-carboxamide isomerase (EC 5.3.1.16). Genes: hisA (OCH239_08055, X7EJ11)
  1-(5-phospho-beta-D-ribosyl)-5-[(5-phospho-beta-D-ribosylamino)methylideneamino]imidazole-4-carboxamide = 5-[(5-phospho-1-deoxy-D-ribulos-1-ylimino)methylamino]-1-(5-phospho-beta-D-ribosyl)imidazole-4-carboxamide [RHEA:15469]
Step 5 of 9: imidazole glycerol-phosphate synthase (EC 4.3.2.10). Genes: hisF (OCH239_08045, X7EJK8)
  5-[(5-phospho-1-deoxy-D-ribulos-1-ylimino)methylamino]-1-(5-phospho-beta-D-ribosyl)imidazole-4-carboxamide + L-glutamine = D-erythro-1-(imidazol-4-yl)glycerol 3-phosphate + 5-amino-1-(5-phospho-beta-D-ribosyl)imidazole-4-carboxamide + L-glutamate + H(+) [RHEA:24793]
Step 5 of 9: imidazole glycerol-phosphate synthase (EC 4.3.2.10); glutaminase (EC 3.5.1.2). Genes: hisH (OCH239_08070, X7EJL2)
  5-[(5-phospho-1-deoxy-D-ribulos-1-ylimino)methylamino]-1-(5-phospho-beta-D-ribosyl)imidazole-4-carboxamide + L-glutamine = D-erythro-1-(imidazol-4-yl)glycerol 3-phosphate + 5-amino-1-(5-phospho-beta-D-ribosyl)imidazole-4-carboxamide + L-glutamate + H(+) [RHEA:24793]
  L-glutamine + H2O = L-glutamate + NH4(+) [RHEA:15889]
Step 6 of 9: imidazoleglycerol-phosphate dehydratase (EC 4.2.1.19). Genes: hisB (OCH239_08075, X7ELS5)
  D-erythro-1-(imidazol-4-yl)glycerol 3-phosphate = 3-(imidazol-4-yl)-2-oxopropyl phosphate + H2O [RHEA:11040]
Step 7 of 9: histidinol-phosphate transaminase (EC 2.6.1.9). Genes: hisC (OCH239_11400, X7EIP6)
  L-histidinol phosphate + 2-oxoglutarate = 3-(imidazol-4-yl)-2-oxopropyl phosphate + L-glutamate [RHEA:23744]
Step 9 of 9: histidinol dehydrogenase (EC 1.1.1.23). Genes: hisD (OCH239_02550, X7EH78)
  L-histidinol + 2 NAD(+) + H2O = L-histidine + 2 NADH + 3 H(+) [RHEA:20641]

Pathway: L-histidine biosynthesis (amino-acid biosynthesis) in Roseivivax halodurans JCM 10272.
